Pathway: C5-Branched dibasic acid metabolism - Pseudomonas abietaniphila
KEGG pathway pabn00660
Organism: Pseudomonas abietaniphila (Prokaryotes > Bacteria > other Gammaproteobacteria > Pseudomonas)
Projected from a reference pathway through KEGG orthologs, so not all of it need apply to this organism.
Only part of this genome's gene assignments is listed here.
Class: Metabolism > Carbohydrate metabolism

Reactions:
(R)-2-Methylmalate <=> 2-Methylmaleate. (R)-2-Methylmalate <=> 2-Methylmaleate + H2O (R03896, EC 4.2.1.35). Catalysed by 3-isopropylmalate/(R)-2-methylmalate dehydratase small subunit: leuD (ABDX87_24295).
2-Methylmaleate <=> D-erythro-3-Methylmalate. 2-Methylmaleate + H2O <=> D-erythro-3-Methylmalate (R03898, EC 4.2.1.35). Catalysed by 3-isopropylmalate/(R)-2-methylmalate dehydratase small subunit: leuD.
D-erythro-3-Methylmalate <=> 2-Oxobutanoate. 2-Oxobutanoate + CO2 + NADH + H+ <=> D-erythro-3-Methylmalate + NAD+ (R00994, EC 1.1.1.85). Catalysed by 3-isopropylmalate dehydrogenase: leuB (ABDX87_24300).
Pyruvate => (S)-2-Acetolactate. (S)-2-Acetolactate + CO2 <=> 2 Pyruvate (R00226, EC 2.2.1.6). Catalysed by acetolactate synthase I/III small subunit: ilvN (ABDX87_10155).
Itaconate <=> Itaconyl-CoA. ATP + Itaconate + CoA <=> ADP + Orthophosphate + Itaconyl-CoA (R02404, EC 6.2.1.5). Catalysed by succinyl-CoA synthetase alpha subunit: sucD (ABDX87_24445); succinyl-CoA synthetase beta subunit: sucC (ABDX87_24440).
